Synthesis of IP2, IP, and Ins in the cytosol

Organism: Xenopus tropicalis
Source: Reactome R-XTR-1855183; GO: inositol phosphate metabolic process (GO:0043647)

Inferred computationally, by protein orthology, from the curated human pathway; names of forms and residue numbers follow that pathway's proteins.

PMID: 17068342, 15024000, 20414202, 11331907

Part of: Inositol phosphate metabolism

Steps, following the curated links (steps without a link are placed after those that make their inputs):

Step 1. I(1,3,4)P3 is dephosphorylated to I(3,4)P2 by INPP1 in the cytosol
Inputs: H2O + I(1,3,4)P3
Outputs: Pi + I(3,4)P2
Location: cytosol
Enzyme or catalyst: INPP1:Mg2+, inositol-1,3,4-trisphosphate 1-phosphatase activity (EC 3.1.3)
Where:
  I(1,3,4)P3 = 1D-myo-inositol 1,3,4-trisphosphate(6-)
  I(3,4)P2 = 1D-myo-inositol 3,4-biphosphate(4-)
  INPP1:Mg2+ = complex of Mg2+, INPP1
PMID: 8390685
Follows, from another pathway: I(1,3,4,5)P4 is dephosphorylated to I(1,3,4)P3 by INPP5[3]/ITPK1 in the cytosol (in Synthesis of IP3 and IP4 in the cytosol); I(1,3,4,5)P4 is dephosphorylated to I(1,3,4)P3 by INPP5B at the plasma membrane (in Synthesis of IP3 and IP4 in the cytosol); I(1,3,4,6)P4 is dephosphorylated to I(1,3,4)P3 by ITPK1 in the cytosol (in Synthesis of IP3 and IP4 in the cytosol)
Followed by: step 2

Step 2. I(3,4)P2 is dephosphorylated to I3P by INPP4A/B in the cytosol
Inputs: H2O + I(3,4)P2
Outputs: Pi + I3P
Location: cytosol
Enzyme or catalyst: INPP4A, inositol-3,4-bisphosphate 4-phosphatase activity (EC 3.1.3)
Where:
  I3P = 1D-myo-inositol 3-phosphate(2-)
PMID: 7608176, 9295334
Followed by: step 4

Step 3. Glc6P is isomerised to I3P by ISYNA1 in the cytosol
Inputs: Glc6P
Outputs: I3P
Location: cytosol
Enzyme or catalyst: ISYNA1:NAD+, inositol-3-phosphate synthase activity (EC 5.5.1.4)
Where:
  Glc6P = D-glucopyranose 6-phosphate(2-)
  ISYNA1:NAD+ = complex of ISYNA1, NAD
PMID: 15024000
Followed by: step 4

Step 4. I3P is dephosphorylated to Ins by IMPA1/2 in the cytosol
Inputs: H2O + I3P
Outputs: Ins + Pi
Location: cytosol
Enzyme or catalyst: IMPA1 dimer, inositol monophosphate 3-phosphatase activity (EC 3.1.3.25)
Where:
  Ins = myo-inositol
  IMPA1 dimer = complex of 2 IMPA1:Mg2+
  IMPA1:Mg2+ = complex of IMPA1, Mg2+
PMID: 17068342
Followed by: step 5

Step 5. MIOX oxidises Ins to GlcA
Inputs: Ins + O2
Outputs: GlcA + H2O + H+
Location: cytosol
Enzyme or catalyst: MIOX:2xFe2+, inositol oxygenase activity (EC 1.13.99.1)
Where:
  GlcA = D-glucopyranuronate
  MIOX:2xFe2+ = complex of MIOX, 2 Fe2+
PMID: 15504367, 18364358

Step 6. I(1,4,5)P3 is dephosphorylated to I(1,4)P2 by INPP5A/B at the plasma membrane
Inputs: H2O + IP3
Outputs: I(1,4)P2 + Pi
Location: cytosol
Enzyme or catalyst: INPP5A/B [plasma membrane], inositol-1,4,5-trisphosphate 5-phosphatase activity (EC 3.1.3.56)
Where:
  IP3 = 1D-myo-inositol 1,4,5-trisphosphate(6-)
  I(1,4)P2 = 1D-myo-inositol 1,4-bisphosphate(4-)
  INPP5A/B = any of inpp5a.2, INPP5B(1-990)
PMID: 1718960, 8006039, 7721860, 15474001
Follows, from another pathway: PI(4,5)P2 is hydrolysed to I(1,4,5)P3 and DAG by cytosolic PLC[2] at the plasma membrane (in Synthesis of IP3 and IP4 in the cytosol); PI(4,5)P2 is hydrolysed to I(1,4,5)P3 and DAG by tethered PLC[1] at the plasma membrane (in Synthesis of IP3 and IP4 in the cytosol); PL(C)D4:3xCa2+ hydrolse PI(4,5)P2 to I(1,4,5)P3 and DAG at the ER membrane (in Synthesis of IP3 and IP4 in the cytosol); I(1,3,4,5)P4 is dephosphorylated to I(1,4,5)P3 by PTEN in the cytosol (in Synthesis of IP3 and IP4 in the cytosol)
Followed by: step 8

Step 7. I(1,4,5)P3 is dephosphorylated to I(1,4)P2 by INPP5(4) in the cytosol
Inputs: H2O + IP3
Outputs: I(1,4)P2 + Pi
Location: cytosol
Enzyme or catalyst: INPP5(4), inositol-1,4,5-trisphosphate 5-phosphatase activity (EC 3.1.3.56)
Where:
  INPP5(4) = any of OCRL, SYNJ1
PMID: 9430698, 7761412, 15474001, 10593988
Follows, from another pathway: PI(4,5)P2 is hydrolysed to I(1,4,5)P3 and DAG by cytosolic PLC[2] at the plasma membrane (in Synthesis of IP3 and IP4 in the cytosol); PI(4,5)P2 is hydrolysed to I(1,4,5)P3 and DAG by tethered PLC[1] at the plasma membrane (in Synthesis of IP3 and IP4 in the cytosol); PL(C)D4:3xCa2+ hydrolse PI(4,5)P2 to I(1,4,5)P3 and DAG at the ER membrane (in Synthesis of IP3 and IP4 in the cytosol); I(1,3,4,5)P4 is dephosphorylated to I(1,4,5)P3 by PTEN in the cytosol (in Synthesis of IP3 and IP4 in the cytosol)
Followed by: step 8

Step 8. I(1,4)P2 is dephosphorylated to I4P by INPP1 in the cytosol
Inputs: H2O + I(1,4)P2
Outputs: Pi + I4P
Location: cytosol
Enzyme or catalyst: INPP1:Mg2+, inositol-1,4-bisphosphate 1-phosphatase activity (EC 3.1.3.57)
Where:
  I4P = 1D-myo-inositol 4-phosphate(2-)
PMID: 8390685
Followed by: step 9

Step 9. I4P is dephosphorylated to Ins by IMPA1/2 in the cytosol
Inputs: H2O + I4P
Outputs: Ins + Pi
Location: cytosol
Enzyme or catalyst: IMPA1 dimer, inositol monophosphate 4-phosphatase activity (EC 3.1.3.25)
PMID: 17068342

Step 10. I1P is dephosphorylated to Ins by IMPA1/2 in the cytosol
Inputs: H2O + I1P
Outputs: Ins + Pi
Location: cytosol
Enzyme or catalyst: IMPA1 dimer, inositol monophosphate 1-phosphatase activity (EC 3.1.3.25)
Where:
  I1P = 1D-myo-inositol 1-phosphate(2-)
PMID: 17068342, 1377913

Step 11. I(1,3,4)P3 is dephosphorylated to I(1,3)P2 by INPP4A/B in the cytosol
Inputs: H2O + I(1,3,4)P3
Outputs: Pi + I(1,3)P2
Location: cytosol
Enzyme or catalyst: INPP4A, inositol-1,3,4-trisphosphate 4-phosphatase activity (EC 3.1.3)
Where:
  I(1,3)P2 = 1D-myo-inositol 1,3-biphosphate(4-)
PMID: 7608176, 9295334
Follows, from another pathway: I(1,3,4,5)P4 is dephosphorylated to I(1,3,4)P3 by INPP5[3]/ITPK1 in the cytosol (in Synthesis of IP3 and IP4 in the cytosol); I(1,3,4,5)P4 is dephosphorylated to I(1,3,4)P3 by INPP5B at the plasma membrane (in Synthesis of IP3 and IP4 in the cytosol); I(1,3,4,6)P4 is dephosphorylated to I(1,3,4)P3 by ITPK1 in the cytosol (in Synthesis of IP3 and IP4 in the cytosol)

Members (9): impa1, inpp1, inpp4a, inpp5a.2, inpp5b, isyna1, miox, ocrl, synj1